Organism: Antrostomus carolinensis. Proteins placed by automatic annotation (unreviewed entries).

Sub-pathway: sulfite from sulfate
Step 2 of 3: adenylyl-sulfate kinase (EC 2.7.1.25). Genes: N321_14361 (A0A094MFI7)
  adenosine 5'-phosphosulfate + ATP = 3'-phosphoadenylyl sulfate + ADP + H(+) [RHEA:24152]

Pathway: hydrogen sulfide biosynthesis (sulfur metabolism) in Antrostomus carolinensis.
